One subsystem of EMBL GEMs Nostoc piscinale CENA21, a genome-scale metabolic model of Nostoc piscinale CENA21: 4 reactions and 5 genes.
The model file names no subsystems; reactions are grouped by the subsystem or pathway that their identifiers have in BiGG, VMH, KEGG or MetaCyc, so a group may be only a fragment of its pathway.

1. Citrate synthase, EC 2.3.3.3
   Acetyl-CoA + H2O + Oxaloacetate => Citrate + Coenzyme A + H+  (cytosol)
   Genes: WP_062288586.1

2. Aconitase, EC 4.2.1.3
   Citrate <=> Isocitrate  (cytosol)
   Genes: WP_062288688.1

3. Isocitrate dehydrogenase (NADP), EC 1.1.1.42
   Isocitrate + Nicotinamide adenine dinucleotide phosphate <=> 2-Oxoglutarate + CO2 + Nicotinamide adenine dinucleotide phosphate - reduced  (cytosol)
   Genes: WP_062289176.1

4. Succinyl-CoA synthetase (ADP-forming), EC 6.2.1.5
   ATP + Coenzyme A + Succinate <=> ADP + Phosphate + Succinyl-CoA  (cytosol)
   Genes: WP_062287021.1 and WP_062287022.1

Subsystem: Citric Acid Cycle